Glyoxylate Metabolism in Maribacter antarcticus DSM 21422
Subsystem of EMBL GEMs Maribacter antarcticus DSM 21422, a genome-scale metabolic model of Maribacter antarcticus DSM 21422. It holds 3 reactions and 2 genes.
The model file names no subsystems; reactions are grouped by the subsystem or pathway that their identifiers have in BiGG, VMH, KEGG or MetaCyc, so a group may be only a fragment of its pathway.

reaction | equation | compartment | EC | gene rule | PMID
GLYCK: Glycerate kinase | ATP + (R)-Glycerate -> 3-Phospho-D-glycerate + ADP + H+ | cytosol | 2.7.1.31 | WP_027076910.1 | -
GLYCLTDx: Glycolate dehydrogenase (NAD) | Glyoxylate + H+ + NADH -> Glycolate + NAD+ | cytosol | 1.1.1.79 | WP_027076005.1 | -
GLYCLTDy: Glycolate dehydrogenase (NADP) | Glyoxylate + H+ + NADPH -> Glycolate + NADP+ | cytosol | 1.1.1.79 | WP_027076005.1 | -

Genes: WP_027076910.1, WP_027076005.1